Fatty acid elongation in Pyrodictium delaneyi
Subsystem of KBase model GCF_001412615.1, a genome-scale metabolic model of Pyrodictium delaneyi. It holds 6 reactions and 1 gene.
The model file names no subsystems; reactions are grouped by the subsystem or pathway that their identifiers have in BiGG, VMH, KEGG or MetaCyc, so a group may be only a fragment of its pathway.

- NAD + (S)-3-Hydroxyhexadecanoyl-CoA <-> NADH + H+ + 3-Oxopalmitoyl-CoA in the cytosol. (S)-3-Hydroxyhexadecanoyl-CoA:NAD+ oxidoreductase (EC 1.1.1.211, 1.1.1.35), encoded by Pyrde_RS02140. KEGG R04737.
- NAD + (S)-3-Hydroxytetradecanoyl-CoA <-> NADH + H+ + 3-Oxotetradecanoyl-CoA in the cytosol. (S)-3-Hydroxytetradecanoyl-CoA:NAD+ oxidoreductase (EC 1.1.1.211, 1.1.1.35), encoded by Pyrde_RS02140. KEGG R04739.
- NAD + (S)-Hydroxydecanoyl-CoA <-> NADH + H+ + 3-Oxodecanoyl-CoA in the cytosol. (S)-Hydroxydecanoyl-CoA:NAD+ oxidoreductase (EC 1.1.1.211, 1.1.1.35), encoded by Pyrde_RS02140. KEGG R04743.
- NAD + (S)-Hydroxyhexanoyl-CoA <-> NADH + H+ + 3-Oxohexanoyl-CoA in the cytosol. (S)-Hydroxyhexanoyl-CoA:NAD+ oxidoreductase (EC 1.1.1.211, 1.1.1.35), encoded by Pyrde_RS02140. KEGG R04748.
- NAD + (S)-3-Hydroxydodecanoyl-CoA <-> NADH + H+ + 3-Oxododecanoyl-CoA in the cytosol. (S)-3-Hydroxydodecanoyl-CoA:NAD+ oxidoreductase (EC 1.1.1.211, 1.1.1.35), encoded by Pyrde_RS02140. KEGG R04741.
- NAD + (S)-Hydroxyoctanoyl-CoA <-> NADH + H+ + 3-Oxooctanoyl-CoA in the cytosol. (S)-Hydroxyoctanoyl-CoA:NAD+ oxidoreductase (EC 1.1.1.211, 1.1.1.35), encoded by Pyrde_RS02140. KEGG R04745.